Organism: Nonomuraea diastatica. Proteins placed by automatic annotation (unreviewed entries).

Sub-pathway: L-threonine from L-aspartate
Step 1 of 5: aspartate kinase (EC 2.7.2.4). Genes: E1294_27930 (A0A4R4WN99)
  L-aspartate + ATP = 4-phospho-L-aspartate + ADP [RHEA:23776]
Step 3 of 5: homoserine dehydrogenase (EC 1.1.1.3). Genes: E1294_34490 (A0A4R4WDY9)
  L-homoserine + NAD(+) = L-aspartate 4-semialdehyde + NADH + H(+) [RHEA:15757]
  L-homoserine + NADP(+) = L-aspartate 4-semialdehyde + NADPH + H(+) [RHEA:15761]
Step 4 of 5: homoserine kinase (EC 2.7.1.39). Genes: thrB (E1294_47045, A0A4R4W2H3)
  L-homoserine + ATP = O-phospho-L-homoserine + ADP + H(+) [RHEA:13985]
Step 5 of 5: threonine synthase (EC 4.2.3.1). Genes: E1294_47050 (A0A4V2YBV7)
  O-phospho-L-homoserine + H2O = L-threonine + phosphate [RHEA:10840]

Pathway: L-threonine biosynthesis (amino-acid biosynthesis) in Nonomuraea diastatica.
